Organism: Saccharum spontaneum
Source: MapMan bin assignment (PLAZA 5.0)

Genes assigned to this bin (30):
Sspon.07G0007010-2B, Sspon.05G0017230-2C, Sspon.06G0007620-3C, Sspon.05G0026780-1B, Sspon.04G0015140-1P, Sspon.05G0017180-3D, Sspon.04G0015140-1A, Sspon.05G0034960-1C, Sspon.04G0015140-5P, Sspon.05G0017180-1A, Sspon.04G0015140-3P, Sspon.06G0007620-2T, Sspon.04G0015140-4P, Sspon.06G0007620-1A, Sspon.05G0017270-1A, Sspon.05G0026780-2C, Sspon.04G0015140-2P, Sspon.05G0039490-1D, Sspon.04G0015140-3C, Sspon.04G0015140-2B, Sspon.05G0039520-1D, Sspon.05G0039510-1D, Sspon.07G0007010-4D, Sspon.05G0017260-1A, Sspon.04G0015140-4D,
Sspon.05G0026780-3D, Sspon.07G0007010-3C, Sspon.06G0007620-1T, Sspon.07G0007010-1A, Sspon.06G0007620-4D

MapMan bin: Chromatin organisation > post-translational histone modification > histone deacetylation > HD1 histone deacetylase family > class-I histone deacetylase activities > histone deacetylase (HDA8)
Identifier: 12.3.2.1.1.3
Parent bin: Chromatin organisation > post-translational histone modification > histone deacetylation > HD1 histone deacetylase family > class-I histone deacetylase activities
